Folate biosynthesis in Pediococcus claussenii ATCC BAA-344

Genome GCF_000237995.1 (Bacilli); 7 of 9 orthologous groups present.

- FolE, GTP cyclohydrolase I (COG0302; EC 3.5.4.16): PECL_RS05210 (WP_014215547.1, 181 aa)
  GTP + H2O = 7,8-dihydroneopterin 3'-triphosphate + formate + H(+)
- NIF3, GTP cyclohydrolase II (COG0327; EC 3.5.4.16): PECL_RS04250 (WP_014215356.1, 261 aa)
  GTP + H2O = 7,8-dihydroneopterin 3'-triphosphate + formate + H(+)
- FolB, Dihydroneopterin aldolase (COG1539; EC 4.1.2.25): PECL_RS05220 (WP_050899576.1, 124 aa)
  7,8-dihydroneopterin = 6-hydroxymethyl-7,8-dihydropterin + glycolaldehyde
- FolK, 7,8-dihydro-6-hydroxymethylpterin-pyrophosphokinase (COG0801; EC 2.7.6.3): PECL_RS05215 (WP_014215548.1, 164 aa)
  6-hydroxymethyl-7,8-dihydropterin + ATP = (7,8-dihydropterin-6-yl)methyl diphosphate + AMP + H(+)
- FolP, Dihydropteroate synthase (COG0294; EC 2.5.1.15): PECL_RS05195 (WP_014215544.1, 363 aa)
  (7,8-dihydropterin-6-yl)methyl diphosphate + 4-aminobenzoate = 7,8-dihydropteroate + diphosphate
- FolC, Folylpolyglutamate synthase/Dihydrofolate synthase (COG0285; EC 6.3.2.12;EC 6.3.2.17): PECL_RS03325 (WP_014215184.1, 424 aa), PECL_RS05205 (WP_014215546.1, 430 aa)
  7,8-dihydropteroate + L-glutamate + ATP = 7,8-dihydrofolate + ADP + phosphate + H(+); (6S)-5,6,7,8-tetrahydrofolyl-(gamma-L-Glu)(n) + L-glutamate + ATP = (6S)-5,6,7,8-tetrahydrofolyl-(gamma-L-Glu)(n+1) + ADP + phosphate + H(+)
- FolA, Dihydrofolate reductase (COG0262; EC 1.5.1.3): PECL_RS04380 (WP_014215382.1, 160 aa)
  (6S)-5,6,7,8-tetrahydrofolate + NADP(+) = 7,8-dihydrofolate + NADPH + H(+)
Not found in this genome: FolE2 (COG1469), PhoA (COG1785)
